# Predicted complex ATP1B1-FXYD1-NDRG3-PANK1
Organism: Homo sapiens
Complex Portal accession: CPX-19782

Components:
1. FXYD1 (Phospholemman, UniProt O00168)
2. ATP1B1 (Sodium/potassium-transporting ATPase subunit beta-1, UniProt P05026)
3. PANK1 (Pantothenate kinase 1, UniProt Q8TE04)
4. NDRG3 (Protein NDRG3, UniProt Q9UGV2)

hu.MAP: huMAP3_12258.1
Evidence: machine learning method evidence used in automatic assertion (ECO:0008004)